L-leucine biosynthesis in Paenibacillus methanolicus

Class: Amino-acid biosynthesis. Proteins placed by automatic annotation (unreviewed entries).

Sub-pathway: L-leucine from 3-methyl-2-oxobutanoate
Step 1 of 4: 2-isopropylmalate synthase (EC 2.3.3.13). Genes: leuA (BCM02_112140, A0A5S5BVG8), leuA (BCM02_103329, A0A5S5CED5)
  3-methyl-2-oxobutanoate + acetyl-CoA + H2O = (2S)-2-isopropylmalate + CoA + H(+) [RHEA:21524]
Step 2 of 4: 3-isopropylmalate dehydratase (EC 4.2.1.33). Genes: leuC (BCM02_108290, A0A5S5BZM9), leuD (BCM02_108289, A0A5S5C016)
  (2R,3S)-3-isopropylmalate = (2S)-2-isopropylmalate [RHEA:32287]
Step 3 of 4: 3-isopropylmalate dehydrogenase (EC 1.1.1.85). Genes: leuB (BCM02_112130, A0A5S5BSJ7)
  (2R,3S)-3-isopropylmalate + NAD(+) = 4-methyl-2-oxopentanoate + CO2 + NADH [RHEA:32271]
Step 4 of 4: branched-chain-amino-acid transaminase (EC 2.6.1.42). Genes: BCM02_101583 (A0A5S5CL75)
  L-valine + 2-oxoglutarate = 3-methyl-2-oxobutanoate + L-glutamate [RHEA:24813]
  L-leucine + 2-oxoglutarate = 4-methyl-2-oxopentanoate + L-glutamate [RHEA:18321]
  L-isoleucine + 2-oxoglutarate = (S)-3-methyl-2-oxopentanoate + L-glutamate [RHEA:24801]
